Inositol phosphate metabolism in Legionella sainthelensi
Subsystem of 28087.13 (emmamglass/ProbioticsAndWomensHealth), a genome-scale metabolic model of Legionella sainthelensi. It holds 8 reactions and 8 genes.
The model file names no subsystems; reactions are grouped by the subsystem or pathway that their identifiers have in BiGG, VMH, KEGG or MetaCyc, so a group may be only a fragment of its pathway.
Gene identifiers with a prefix, such as hao:PCC7418_2684, appear to be sequence matches in KEGG and can belong to other species.

- Phytate + H2O <=> Inositol 1,2,4,5,6-pentakisphosphate + Phosphate in the cytosol. Myo-Inositol-Hexaphosphate 3-Phosphohydrolase (EC 3.1.3.62, 3.1.3.8), encoded by hao:PCC7418_2684.
- (+)-chiro-inositol + NAD <=> (2R,3R,4S,5S,6R)-2,3,4,5,6-pentahydroxycyclohexanone + NADH + H+ in the cytosol. D-Chiro-Inositol:Nad+ Oxidoreductase (EC 1.1.1.18, 1.1.1.369), encoded by lsh:CAB17_16505 or erz:ER308_15755.
- 5-Dehydro-2-deoxy-D-gluconate + ATP <=> DKHP + ADP + H+ in the cytosol. ATP:5-dehydro-2-deoxy-D-gluconate 6-phosphotransferase (EC 2.7.1.92), encoded by lsh:CAB17_16500.
- 5-Deoxy glucuronic acid + H+ => DKDI + H2O in the cytosol. 3D-(3,5/4)-Trihydroxycyclohexane-1,2-Dione Acylhydrolase (Decyclizing) (EC 3.7.1.-, 3.7.1.22), encoded by lsh:CAB17_16495.
- scyllo-Inositol + NAD <=> NADH + H+ + 2-Inosose in the cytosol. Scyllo-Inositol:Nad+ Oxidoreductase (EC 1.1.1.-, 1.1.1.370), encoded by gst:HW35_12510.
- 2-Inosose => DKDI + H2O in the cytosol. 2,4,6/3,5-Pentahydroxycyclohexanone hydro-lyase (EC 4.2.1.44), encoded by lsh:CAB17_16490.
- Inositol 1-phosphate + H2O => Phosphate + L-Inositol in the cytosol. 1D-myo-Inositol 1-phosphate phosphohydrolase (EC 3.1.3.25), encoded by lsh:CAB17_16800.
- Inositol 4-phosphate + H2O => Phosphate + L-Inositol in the cytosol. 1D-myo-Inositol 4-phosphate phosphohydrolase (EC 3.1.3.25), encoded by lsh:CAB17_16800.